One subsystem of Corynebacterium-Pseudopelargi (paromita98/RECONSTRUCTION-OF-GENOME-SCALE-METABOLIC-MODEL), a genome-scale metabolic model of Corynebacterium pseudopelargi: 3 reactions.

reaction | equation | compartment | EC | gene rule | PMID
(R)-S-Lactoylglutathione hydrolase | H2O + (R)-S-Lactoylglutathione → H+ + D-Lactate + GSH | cytosol | 3.1.2.6, 3.1.2.8 | - | -
(R)-S-Lactoylglutathione methylglyoxal-lyase (isomerizing) | (R)-S-Lactoylglutathione ⇌ 2-Oxopropanal + GSH | cytosol | 4.4.1.5 | - | -
S-(2-Hydroxyacyl)glutathione hydrolase | H2O + S-(2-Hydroxyacyl)glutathione → GSH + 2-Hydroxy carboxylate | cytosol | 3.1.2.6, 3.1.2.8 | - | -

Subsystem: methylglyoxal degradation I